MapMan bin: Vesicle trafficking > multi-pathway trafficking regulation > clathrin coated vesicle (CCV) machinery > TPLATE cargo co-adaptor complex > component LOLITA
Species: Lotus japonicus
Database: MapMan bin assignment (MapMan store resource 543)
Identifier: 22.5.1.7.3
Parent bin: Vesicle trafficking > multi-pathway trafficking regulation > clathrin coated vesicle (CCV) machinery > TPLATE cargo co-adaptor complex

Genes assigned to this bin (1):
- lotjagi3g1v0357600
